Proline biosynthesis in Halobellus ramosii DSM 26177

Genome GCF_024498335.1 (Euryarchaeota); 1 of 4 orthologous groups present.

- OCDMu, Ornithine cyclodeaminase (COG2423; EC 4.3.1.12): NO362_RS05360 (WP_256287793.1, 330 aa), NO362_RS09645 (WP_256545061.1, 332 aa)
Not found in this genome: ProB (COG0263), ProA (COG0014), ProC (COG0345)
